Organism: Ananas comosus
Source: MapMan bin assignment (PLAZA 5.0)

Genes assigned to this bin (2):
- LOC109712919 (pre-mRNA-splicing factor ISY1 homolog)
- LOC109728534 (pre-mRNA-splicing factor ISY1 homolog)

MapMan bin: RNA processing > pre-mRNA splicing > spliceosome-associated non-snRNP MOS4-associated complex (MAC) > associated components > component ISY1/MAC8
Identifier: 16.2.5.2.4
Parent bin: RNA processing > pre-mRNA splicing > spliceosome-associated non-snRNP MOS4-associated complex (MAC) > associated components
